Methionine Metabolism in Stenotrophomonas koreensis DSM 17805
Subsystem of EMBL GEMs Stenotrophomonas koreensis DSM 17805, a genome-scale metabolic model of Stenotrophomonas koreensis DSM 17805. It holds 14 reactions and 13 genes.
The model file names no subsystems; reactions are grouped by the subsystem or pathway that their identifiers have in BiGG, VMH, KEGG or MetaCyc, so a group may be only a fragment of its pathway.

reaction | equation | compartment | EC | gene rule | PMID
AHCi: Adenosylhomocysteinase | S-Adenosyl-L-homocysteine + H2O <=> Adenosine + L-Homocysteine | cytosol | 3.3.1.1 | WP_057667629.1 | -
CYSTS: Cystathionine beta synthase | L-Homocysteine + L-Serine => L-Cystathionine + H2O | cytosol | 4.2.1.22 | WP_057666713.1 | -
CYSTGL: Cystathionine g lyase | L-Cystathionine + H2O => 2-Oxobutanoate + L-Cysteine + Ammonium | cytosol | 4.4.1.1 | WP_057666715.1 | -
SHSL1: O-succinylhomoserine lyase (L-cysteine) | L-Cysteine + O-Succinyl-L-homoserine => L-Cystathionine + H+ + Succinate | cytosol | 2.5.1.48 | WP_057667522.1 | -
METS: Methionine synthase | 5-Methyltetrahydrofolate + L-Homocysteine => H+ + L-Methionine + 5,6,7,8-Tetrahydrofolate | cytosol | 2.1.1.13 | WP_057666004.1 | -
METAT: Methionine adenosyltransferase | ATP + H2O + L-Methionine => S-Adenosyl-L-methionine + Phosphate + Diphosphate | cytosol | 2.5.1.6 | WP_057667624.1 | -
METOX1s: Methionine oxidation (spontaneous) | Hydrogen peroxide + L-Methionine => H2O + L-Methionine Sulfoxide | cytosol | - | none (spontaneous) | -
METSOXR1: L-methionine-S-oxide reductase | L-Methionine Sulfoxide + Reduced thioredoxin => H2O + L-Methionine + Oxidized thioredoxin | cytosol | 1.8.4.14 | (WP_057662921.1 and WP_057667451.1) or (WP_057663652.1 and WP_057667451.1) | -
METOX2s: Methionine oxidation 2 (spontaneous) | Hydrogen peroxide + L-Methionine => H2O + L-methionine-R-sulfoxide | cytosol | - | none (spontaneous) | -
METSOXR2: L-methionine-R-sulfoxide reductase | L-methionine-R-sulfoxide + Reduced thioredoxin => H2O + L-Methionine + Oxidized thioredoxin | cytosol | 1.8.4.14 | (WP_057661920.1 and WP_057662921.1) or (WP_057661920.1 and WP_057663652.1) | -
METS_1: METS | 5-Methyltetrahydrofolate + L-Homocysteine => L-Methionine + 5,6,7,8-Tetrahydrofolate | cytosol | 2.1.1.13 | WP_057666004.1 | -
HSERTA: Homoserine O trans acetylase | Acetyl-CoA + L-Homoserine <=> Coenzyme A + O Acetyl L homoserine | cytosol | 2.3.1.31 | WP_057665546.1 or WP_057667524.1 | -
AHSERL2: O acetylhomoserine  thiol  lyase | Hydrogen sulfide + O Acetyl L homoserine => Acetate + H+ + L-Homocysteine | cytosol | 2.5.1.49 | WP_057662254.1 | -
HSST: Homoserine O-succinyltransferase | L-Homoserine + Succinyl-CoA => Coenzyme A + O-Succinyl-L-homoserine | cytosol | 2.3.1.46 | - | -